Guanine degradation in Nocardioides anomalus

Class: Purine metabolism. Proteins placed by automatic annotation (unreviewed entries).

Other members. Genes: G5V58_13125 (A0A6G6WEJ0)
